One subsystem of Chlorella Ohadii GEM (fayazsoleymani/c_ohadii_GEM), a genome-scale metabolic model of Chlorella ohadii: 3 reactions and 4 genes.

1. spectinabilin polyketide synthase, EC 2.3.1.290
   4-nitrobenzoyl-CoA + malonyl-CoA + 6 NADPH + 13 H+ + 6 (S)-methylmalonyl-CoA => 7 CO2 + 8 CoA + demethyldeoxyspectinabilin + 6 NADP+ + 5 H2O  (cytoplasm)
   Genes: KAI7835373.1

2. stearoyl-[acp] reductase;steroyl-[acp] reductase, EC 1.3.1.9
   Octadec-2-enoyl-ACPs + H+ + NADH => Stearoyl-ACPs + NAD+  (chloroplast)
   Genes: KAI7843055.1

3. 3-deoxy-manno-octulosonate cytidylyltransferase;CMP-3-deoxy-D-manno-2-octulosonate synthetase, EC 2.7.7.38
   3-deoxy-alpha-D-manno-2-octulosonate + CTP => CMP-3-deoxy-beta-D-manno-octulosonate + diphosphate  (cytoplasm)
   Genes: KAI7836522.1 or KAI7836523.1

Genes: KAI7835373.1, KAI7843055.1, KAI7836522.1, KAI7836523.1

Subsystem: diphthamide biosynthesis II (eukaryotes)